TCA cycle, glyoxylate bypass in Ketobacter alkanivorans GI5

Genome GCF_002863865.1 (Gammaproteobacteria); 2 of 2 orthologous groups present.

- AceA, Isocitrate lyase (COG2224; EC 4.1.3.1): Kalk_RS15610 (WP_101895132.1, 531 aa)
  D-threo-isocitrate = glyoxylate + succinate
- AceB, Malate synthase (COG2225; EC 2.3.3.9): Kalk_RS21025 (WP_101896123.1, 724 aa)
  glyoxylate + acetyl-CoA + H2O = (S)-malate + CoA + H(+)
